Histidine metabolism - Arthrobacter alpinus A3
KEGG pathway arw00340
Organism: Arthrobacter alpinus A3 (Prokaryotes > Bacteria > Actinomycetota > Arthrobacter)
Genes are placed on KEGG's reference pathway by orthology. The organism may not use every step.
Class: Metabolism > Amino acid metabolism

## Histidine biosynthesis, PRPP => histidine (module M00026, complete in this genome)
Step 1: 5-Phospho-alpha-D-ribose 1-diphosphate <=> 1-(5-Phospho-D-ribosyl)-ATP. 1-(5-Phospho-D-ribosyl)-ATP + Diphosphate <=> ATP + 5-Phospho-alpha-D-ribose 1-diphosphate (R01071, EC 2.4.2.17). Catalysed by ATP phosphoribosyltransferase: MB46_07675.
Step 2: 1-(5-Phospho-D-ribosyl)-ATP => Phosphoribosyl-AMP. 1-(5-Phospho-D-ribosyl)-ATP + H2O <=> Phosphoribosyl-AMP + Diphosphate (R04035, EC 3.6.1.31). Catalysed by phosphoribosyl-ATP pyrophosphohydrolase: hisE (MB46_07680).
Step 3: Phosphoribosyl-AMP => 5-(5-Phospho-D-ribosylaminoformimino)-1-(5-phosphoribosyl)-imidazole-4-carboxamide. Phosphoribosyl-AMP + H2O <=> 5-(5-Phospho-D-ribosylaminoformimino)-1-(5-phosphoribosyl)-imidazole-4-carboxamide (R04037, EC 3.5.4.19). Catalysed by phosphoribosyl-AMP cyclohydrolase: MB46_07660.
Step 4: 5-(5-Phospho-D-ribosylaminoformimino)-1-(5-phosphoribosyl)-imidazole-4-carboxamide <=> N-(5'-Phospho-D-1'-ribulosylformimino)-5-amino-1-(5''-phospho-D-ribosyl)-4-imidazolecarboxamide (R04640, EC 5.3.1.16). Catalysed by phosphoribosyl isomerase A: MB46_03980.
Step 5: N-(5'-Phospho-D-1'-ribulosylformimino)-5-amino-1-(5''-phospho-D-ribosyl)-4-imidazolecarboxamide => D-erythro-1-(Imidazol-4-yl)glycerol 3-phosphate. N-(5'-Phospho-D-1'-ribulosylformimino)-5-amino-1-(5''-phospho-D-ribosyl)-4-imidazolecarboxamide + L-Glutamine <=> D-erythro-1-(Imidazol-4-yl)glycerol 3-phosphate + 1-(5'-Phosphoribosyl)-5-amino-4-imidazolecarboxamide + L-Glutamate (R04558, EC 4.3.2.10). Catalysed by imidazole glycerol-phosphate synthase subunit HisF: MB46_07670; imidazole glycerol-phosphate synthase subunit HisH: MB46_03975.
Step 6: D-erythro-1-(Imidazol-4-yl)glycerol 3-phosphate => 3-(Imidazol-4-yl)-2-oxopropyl phosphate. D-erythro-1-(Imidazol-4-yl)glycerol 3-phosphate <=> 3-(Imidazol-4-yl)-2-oxopropyl phosphate + H2O (R03457, EC 4.2.1.19). Catalysed by imidazoleglycerol-phosphate dehydratase: MB46_03970.
Step 7: 3-(Imidazol-4-yl)-2-oxopropyl phosphate <=> L-Histidinol phosphate. L-Histidinol phosphate + 2-Oxoglutarate <=> 3-(Imidazol-4-yl)-2-oxopropyl phosphate + L-Glutamate (R03243, EC 2.6.1.9). Catalysed by histidinol-phosphate aminotransferase: MB46_16560, MB46_03965.
Step 8: L-Histidinol phosphate => L-Histidinol. L-Histidinol phosphate + H2O <=> L-Histidinol + Orthophosphate (R03013, EC 3.1.3.15). Catalysed by histidinol-phosphatase: MB46_11250.
Step 9: L-Histidinol => L-Histidinal. L-Histidinol + NAD+ <=> L-Histidinal + NADH + H+ (R03012, EC 1.1.1.23). Catalysed by histidinol dehydrogenase: MB46_08175.
Step 10: L-Histidinal => L-Histidine. L-Histidinal + H2O + NAD+ <=> L-Histidine + NADH + H+ (R01163, EC 1.1.1.23). Catalysed by histidinol dehydrogenase: MB46_08175.

## Histidine degradation, histidine => N-formiminoglutamate => glutamate (module M00045, complete in this genome)
Step 1: L-Histidine => Urocanate. L-Histidine <=> Urocanate + Ammonia (R01168, EC 4.3.1.3). Catalysed by histidine ammonia-lyase: MB46_15180.
Step 2: Urocanate => 4-Imidazolone-5-propanoate. 4-Imidazolone-5-propanoate <=> Urocanate + H2O (R02914, EC 4.2.1.49). Catalysed by urocanate hydratase: MB46_09850.
Step 3: 4-Imidazolone-5-propanoate => N-Formimino-L-glutamate. 4-Imidazolone-5-propanoate + H2O <=> N-Formimino-L-glutamate (R02288, EC 3.5.2.7). Catalysed by imidazolonepropionase: MB46_03120.
Step 4: N-Formimino-L-glutamate => N-Formyl-L-glutamate. Reaction R02286. No gene is listed for this step.
Step 5: N-Formyl-L-glutamate => L-Glutamate. Reaction R00525. No gene is listed for this step.
  Alternative to steps 4-5: N-Formimino-L-glutamate => L-Glutamate. N-Formimino-L-glutamate + H2O <=> L-Glutamate + Formamide (R02285, EC 3.5.3.8). Catalysed by formiminoglutamase: MB46_15155.

## Further reactions
  Imidazole-4-acetaldehyde => Imidazole-4-acetate. Imidazole-4-acetaldehyde + NAD+ + H2O <=> Imidazole-4-acetate + NADH + H+ (R04065, EC 1.2.1.3). Catalysed by aldehyde dehydrogenase (NAD+): MB46_08840.

## Modules complete in this genome
  Histidine biosynthesis, PRPP => histidine (M00026)
  Histidine degradation, histidine => N-formiminoglutamate => glutamate (M00045)
